Organism: Setaria italica
Source: MapMan bin assignment (PLAZA 5.0)

Isopentenyl phosphate kinase (1):
Seita.5G329300

Mono-/sesquiterpene-/diterpene synthase (32):
Seita.1G108500, Seita.1G108600, Seita.1G151900, Seita.1G152000, Seita.1G203500, Seita.2G144400, Seita.2G329000, Seita.3G067100, Seita.3G067200, Seita.3G313700, Seita.6G048400, Seita.6G048500, Seita.6G048800, Seita.6G048900, Seita.6G066400, Seita.6G068100, Seita.6G068300, Seita.6G068400, Seita.6G070100, Seita.6G088000, Seita.7G013300, Seita.7G145900, Seita.7G146000, Seita.7G233500, Seita.7G275700,
Seita.8G155600, Seita.8G192000, Seita.8G232200, Seita.9G405200, Seita.9G405300, Seita.9G405400, Seita.9G448900

Triterpenoid synthase (16):
Seita.1G091300, Seita.1G091400, Seita.1G091600, Seita.1G091700, Seita.2G064700, Seita.2G064800, Seita.2G154600, Seita.3G100000, Seita.4G158900, Seita.4G159000, Seita.4G270100, Seita.4G270200, Seita.5G160700, Seita.6G022900, Seita.7G042300, Seita.7G138400

MapMan bin: Secondary metabolism > terpenoids > terpene biosynthesis
Identifier: 9.1.4
Parent bin: Secondary metabolism > terpenoids
Child terms with annotated genes: Secondary metabolism > terpenoids > terpene biosynthesis > isopentenyl phosphate kinase (1); Secondary metabolism > terpenoids > terpene biosynthesis > mono-/sesquiterpene-/diterpene synthase (32); Secondary metabolism > terpenoids > terpene biosynthesis > triterpenoid synthase (16)
